Protein export - Rubripirellula lacrimiformis
KEGG pathway rlc03060
Organism: Rubripirellula lacrimiformis (Prokaryotes > Bacteria > Planctomycetota > Rubripirellula)
Derived from the reference map by orthology, which does not show that the pathway is active here.
Only part of this genome's gene assignments is listed here.
Class: Genetic Information Processing > Folding, sorting and degradation

The protein export is the active transport of proteins from the cytoplasm to the exterior of the cell, or to the periplasmic compartment in Gram-negative bacteria. The sec dependent pathway is the general protein export system that transports newly synthesized proteins into or across the cell membrane. The translocation channel is formed from a conserved trimeric membrane protein complex, called the Sec61/SecY complex. The twin-arginine translocation (Tat) pathway is another protein transport system that transports folded proteins in bacteria, archaea, and chloroplasts. Many Tat systems comprise three functionally different membrane proteins, TatA, TatB, and TatC, but TatA and TatE seem to have overlapping functions, with TatA having by far the more important role.

Genes
- arsA (K227x_53740): arsenite/tail-anchored protein-transporting ATPase [K01551; EC 7.3.2.7, 7.3.-.-]
- K227x_47360: preprotein translocase subunit SecA [K03070; EC 7.4.2.8]
- K227x_54100: preprotein translocase subunit SecA [K03070; EC 7.4.2.8]
- secY (K227x_49910): Protein translocase subunit SecY [K03076]
- ffh (K227x_08800): Signal recognition particle protein [K03106; EC 3.6.5.4]
- ftsY (K227x_13910): Signal recognition particle receptor FtsY [K03110]
- tatC2 (K227x_13020): sec-independent protein translocase protein TatC [K03118]
- K227x_42540: preprotein translocase subunit YajC [K03210]
- yidC (K227x_18090): Membrane protein insertase YidC [K03217]
- K227x_42530: bifunctional preprotein translocase subunit SecD/SecF [K12257]
